Pathway: Cysteine and methionine metabolism - Parabacteroides goldsteinii
KEGG pathway pgol00270
Organism: Parabacteroides goldsteinii (Prokaryotes > Bacteria > Bacteroidota > Parabacteroides)
Genes are placed on KEGG's reference pathway by orthology. The organism may not use every step.
Class: Metabolism > Amino acid metabolism

Cysteine and methionine are sulfur-containing amino acids. Cysteine is synthesized from serine through different pathways in different organism groups. In bacteria and plants, cysteine is converted from serine (via acetylserine) by transfer of hydrogen sulfide. In animals, methionine-derived homocysteine is used as sulfur source and its condensation product with serine (cystathionine) is converted to cysteine. Cysteine is metabolized to pyruvate in multiple routes. Methionine is an essential amino acid, which animals cannot synthesize. In bacteria and plants, methionine is synthesized from aspartate. S-Adenosylmethionine (SAM), synthesized from methionine and ATP, is a methyl group donor in many important transfer reactions including DNA methylation for regulation of gene expression. SAM may also be used to regenerate methionine in the methionine salvage pathway.

Cysteine biosynthesis, serine => cysteine (module M00021, complete in this genome):
1) L-Serine <=> O-Acetyl-L-serine. L-Serine + Acetyl-CoA <=> O-Acetyl-L-serine + CoA (R00586, EC 2.3.1.30). Catalysed by serine O-acetyltransferase: K6V26_09190, K6V26_10585, K6V26_23180.
2) O-Acetyl-L-serine + Hydrogen sulfide => L-Cysteine. O-Acetyl-L-serine + Hydrogen sulfide <=> L-Cysteine + Acetate (R00897, EC 2.5.1.47). Catalysed by cysteine synthase: cysK (K6V26_12390).

Methionine biosynthesis, aspartate => homoserine => methionine (module M00017, partly present):
1) L-Aspartate => 4-Phospho-L-aspartate. ATP + L-Aspartate <=> ADP + 4-Phospho-L-aspartate (R00480, EC 2.7.2.4). Catalysed by aspartate kinase: K6V26_02985, K6V26_15715; bifunctional aspartokinase / homoserine dehydrogenase 1: thrA (K6V26_05610).
2) 4-Phospho-L-aspartate => L-Aspartate 4-semialdehyde. L-Aspartate 4-semialdehyde + Orthophosphate + NADP+ <=> 4-Phospho-L-aspartate + NADPH + H+ (R02291, EC 1.2.1.11). Catalysed by aspartate-semialdehyde dehydrogenase: K6V26_24910.
3) L-Aspartate 4-semialdehyde <=> L-Homoserine. L-Homoserine + NAD+ <=> L-Aspartate 4-semialdehyde + NADH + H+ (R01773, EC 1.1.1.3). Catalysed by bifunctional aspartokinase / homoserine dehydrogenase 1: thrA. Alternatively: L-Homoserine + NADP+ <=> L-Aspartate 4-semialdehyde + NADPH + H+ (R01775, EC 1.1.1.3). Catalysed by bifunctional aspartokinase / homoserine dehydrogenase 1: thrA.
4) L-Homoserine <=> O-Succinyl-L-homoserine. Succinyl-CoA + L-Homoserine <=> CoA + O-Succinyl-L-homoserine (R01777, EC 2.3.1.46). Catalysed by homoserine O-succinyltransferase/O-acetyltransferase: metA (K6V26_03060).
5) O-Succinyl-L-homoserine => L-Cystathionine. Reaction R03260. No gene is listed for this step.
6) From the product of step 3: L-Homoserine => O-Phospho-L-homoserine. Reaction R01771. No gene is listed for this step.
7) O-Phospho-L-homoserine => L-Cystathionine. Reaction R13363. No gene is listed for this step.
8) L-Cystathionine => L-Homocysteine. L-Cystathionine + H2O <=> L-Homocysteine + Ammonia + Pyruvate (R01286, EC 4.4.1.13). Catalysed by cysteine-S-conjugate beta-lyase: K6V26_16450, K6V26_20680.
9) L-Homocysteine => L-Methionine. 5-Methyltetrahydrofolate + L-Homocysteine <=> Tetrahydrofolate + L-Methionine (R00946, EC 2.1.1.13). Catalysed by 5-methyltetrahydrofolate--homocysteine methyltransferase: metH (K6V26_15690).

Methionine degradation (module M00035, partly present):
1) L-Methionine => S-Adenosyl-L-methionine. Orthophosphate + Diphosphate + S-Adenosyl-L-methionine <=> ATP + L-Methionine + H2O (R00177, EC 2.5.1.6). Catalysed by S-adenosylmethionine synthetase: metK (K6V26_27240).
2) S-Adenosyl-L-methionine => S-Adenosyl-L-homocysteine. S-Adenosyl-L-methionine + DNA cytosine <=> S-Adenosyl-L-homocysteine + 5-Methylcytosine in DNA (R04858, EC 2.1.1.37). Catalysed by DNA (cytosine-5)-methyltransferase 1: K6V26_14770.
3) S-Adenosyl-L-homocysteine => L-Homocysteine. S-Adenosyl-L-homocysteine + H2O <=> Adenosine + L-Homocysteine (R00192, EC 3.13.2.1). Catalysed by adenosylhomocysteinase: ahcY (K6V26_21080).
4) L-Serine + L-Homocysteine => L-Cystathionine. Reaction R01290. No gene is listed for this step.

Further reactions:
- 5'-Methylthioadenosine => S-Methyl-5-thio-D-ribose 1-phosphate. 5'-Methylthioadenosine + Orthophosphate <=> Adenine + S-Methyl-5-thio-D-ribose 1-phosphate (R01402, EC 2.4.2.28). Catalysed by purine-nucleoside/S-methyl-5'-thioadenosine phosphorylase / adenosine deaminase: pgeF (K6V26_15075).
- S-Methyl-5-thio-D-ribose 1-phosphate <=> S-Methyl-5-thio-D-ribulose 1-phosphate (R04420, EC 5.3.1.23). Catalysed by methylthioribose-1-phosphate isomerase: mtnA (K6V26_28175).
- Methanethiol => L-Methionine. O-Acetyl-L-homoserine + Methanethiol <=> L-Methionine + Acetate (R00651, EC 2.5.1.49). Catalysed by O-acetylhomoserine (thiol)-lyase: K6V26_06360, K6V26_12420, K6V26_17360.
- 5'-Methylthioadenosine => 5'-S-Methyl-5'-thioinosine. 5'-Methylthioadenosine + H2O <=> 5'-S-Methyl-5'-thioinosine + Ammonia (R09660, EC 3.5.4.31). Catalysed by 5-methylthioadenosine/S-adenosylhomocysteine deaminase: K6V26_06940.
- S-Inosyl-L-homocysteine => S-Adenosyl-L-homocysteine. S-Adenosyl-L-homocysteine + H2O <=> S-Inosyl-L-homocysteine + Ammonia (R00193, EC 3.5.4.28). Catalysed by 5-methylthioadenosine/S-adenosylhomocysteine deaminase: K6V26_06940.
- L-Homoserine => O-Acetyl-L-homoserine. Acetyl-CoA + L-Homoserine <=> CoA + O-Acetyl-L-homoserine (R01776, EC 2.3.1.31). Catalysed by homoserine O-succinyltransferase/O-acetyltransferase: metA.
- O-Acetyl-L-homoserine => L-Homocysteine. O-Acetyl-L-homoserine + Hydrogen sulfide <=> L-Homocysteine + Acetate (R01287, EC 2.5.1.49). Catalysed by O-acetylhomoserine (thiol)-lyase: K6V26_06360, K6V26_12420, K6V26_17360.
- O-Acetyl-L-homoserine => L-Homocysteine. O-Acetyl-L-homoserine + Thiosulfate + Thioredoxin + H+ <=> L-Homocysteine + Sulfite + Thioredoxin disulfide + Acetate (R02026). Catalysed by O-acetylhomoserine (thiol)-lyase: K6V26_06360, K6V26_12420, K6V26_17360.
- 2-Oxobutanoate <=> (S)-2-Aminobutanoate. (S)-2-Aminobutanoate + 2-Oxoglutarate <=> 2-Oxobutanoate + L-Glutamate (R10991, EC 2.6.1.42). Catalysed by branched-chain amino acid aminotransferase: K6V26_12685.
- L-Cysteine <=> Pyruvate. L-Cysteine + H2O <=> Hydrogen sulfide + Pyruvate + Ammonia (R00782, EC 4.4.1.13). Catalysed by cysteine-S-conjugate beta-lyase: K6V26_16450, K6V26_20680.
- 3-Sulfino-L-alanine <=> L-Alanine + Sulfur dioxide (R00863, EC 4.1.1.12). Catalysed by aspartate 4-decarboxylase: K6V26_07070.
- 3-Sulfino-L-alanine => 3-Sulfinylpyruvate. 3-Sulfino-L-alanine + 2-Oxoglutarate <=> 3-Sulfinylpyruvate + L-Glutamate (R02619, EC 2.6.1.1). Catalysed by aspartate aminotransferase: K6V26_02470, K6V26_18975.
- L-Cysteine <=> Mercaptopyruvate. L-Cysteine + 2-Oxoglutarate <=> Mercaptopyruvate + Glutamate (R00896, EC 2.6.1.1). Catalysed by aspartate aminotransferase: K6V26_02470, K6V26_18975.
- L-Cysteate <=> 3-Sulfopyruvate. L-Cysteate + 2-Oxoglutarate <=> 3-Sulfopyruvate + L-Glutamate (R02433, EC 2.6.1.1). Catalysed by aspartate aminotransferase: K6V26_02470, K6V26_18975.
- L-Cystine => Thiocysteine. L-Cystine + H2O <=> Pyruvate + Ammonia + Thiocysteine (R02408, EC 4.4.1.13). Catalysed by cysteine-S-conjugate beta-lyase: K6V26_16450, K6V26_20680.
- L-Serine => Dehydroalanine. L-Serine <=> Dehydroalanine + H2O (R00590, EC 4.3.1.17). Catalysed by L-serine dehydratase: K6V26_11790.
- O-Phospho-L-serine <=> 3-Phosphonooxypyruvate. O-Phospho-L-serine + 2-Oxoglutarate <=> 3-Phosphonooxypyruvate + L-Glutamate (R04173, EC 2.6.1.52). Catalysed by phosphoserine aminotransferase: serC (K6V26_04655).
- 3-Phosphonooxypyruvate <=> 3-Phospho-D-glycerate. 3-Phospho-D-glycerate + NAD+ <=> 3-Phosphonooxypyruvate + NADH + H+ (R01513, EC 1.1.1.95). Catalysed by D-3-phosphoglycerate dehydrogenase / 2-oxoglutarate reductase: K6V26_04660.
- O-Phospho-L-serine => L-Cysteine. O-Phospho-L-serine + Hydrogen sulfide <=> L-Cysteine + Orthophosphate (R07274, EC 2.5.1.47). Catalysed by cysteine synthase: cysK.
- L-Methionine S-oxide => L-Methionine. L-Methionine + Thioredoxin disulfide + H2O <=> L-Methionine S-oxide + Thioredoxin (R02025, EC 1.8.4.14). Catalysed by L-methionine (R)-S-oxide reductase: K6V26_06865.
- (2R)-3-Sulfolactate <=> 3-Sulfopyruvate. (2R)-3-Sulfolactate + NAD+ <=> 3-Sulfopyruvate + NADH + H+ (R07136, EC 1.1.1.37). Catalysed by malate dehydrogenase: mdh (K6V26_02025), K6V26_08230.

Compounds on the reference map, across all species:
S-Adenosyl-L-methionine; S-Adenosyl-L-homocysteine; Pyruvate; L-Alanine; L-Aspartate; Glutathione; Sulfate; L-Serine; L-Methionine; Sulfite; L-Cysteine; 2-Oxobutanoate; L-Homocysteine; 5'-Methylthioadenosine; 3-Phospho-D-glycerate; L-Homoserine; Hydrogen sulfide; Methanethiol; L-Aspartate 4-semialdehyde; L-Cystine; L-Cysteate; 3-Sulfino-L-alanine; D-Cysteine; Mercaptopyruvate; O-Acetyl-L-serine; O-Phospho-L-serine; O-Acetyl-L-homoserine; O-Succinyl-L-homoserine; S-Adenosylmethioninamine; 4-Methylthio-2-oxobutanoic acid; 1-Aminocyclopropane-1-carboxylate; L-Homocystine; Thiocysteine; Dehydroalanine; L-Cystathionine; (S)-2-Aminobutanoate; L-Methionine S-oxide; 4-Phospho-L-aspartate; 5-Methylthio-D-ribose; N-Formylmethionine; 3-Phosphonooxypyruvate; S-Inosyl-L-homocysteine; S-Ribosyl-L-homocysteine; S-Methyl-5-thio-D-ribose 1-phosphate; S-Methyl-5-thio-D-ribulose 1-phosphate; Nicotianamine; Aminoacyl-L-methionine; S-Glutathionyl-L-cysteine; 3-Sulfinylpyruvate; 3-Sulfopyruvate; 3-Mercaptolactate; S-Sulfo-L-cysteine; Ethylene; 3-(Methylthio)propanoate; Sulfur dioxide; 1-Deoxy-D-xylulose 5-phosphate; HSO3-; (S)-3-Sulfolactate; (2R)-3-Sulfolactate; 1,2-Dihydroxy-5-(methylthio)pent-1-en-3-one; 2,3-Diketo-5-methylthiopentyl-1-phosphate; 2-Hydroxy-3-keto-5-methylthiopentenyl-1-phosphate; N-Acyl-L-homoserine lactone; 5'-S-Methyl-5'-thioinosine; gamma-L-Glutamyl-L-2-aminobutyrate; Ophthalmate; S-Methyl-1-thio-D-xylulose 5-phosphate

Modules complete in this genome:
- Cysteine biosynthesis, serine => cysteine (M00021)

Related pathways:
- Glycolysis / Gluconeogenesis; Alanine, aspartate and glutamate metabolism; Glycine, serine and threonine metabolism; Valine, leucine and isoleucine biosynthesis; Taurine and hypotaurine metabolism; Glutathione metabolism; Pyruvate metabolism; Propanoate metabolism; Pantothenate and CoA biosynthesis; Terpenoid backbone biosynthesis; Sulfur metabolism
